pyruvate fermentation to acetate VIII

Organism: Saccharomyces cerevisiae S288C
Source: YeastCyc 27.5
This pathway was predicted computationally in this organism.

Reaction steps:
1. H+ + pyruvate => acetaldehyde + CO2 (EC 4.1.1.1; RXN-6161)
   enzyme: pyruvate decarboxylase, encoded by PDC5 (YLR134W); evidence: experimental, PMID 10234824
   enzyme: pyruvate carboxy-lyase, encoded by PDC1 (YLR044C); evidence: experimental, PMID 8828822. Note: PDC1 is one of five 2-oxo acid decarboxylases (PDC1, PDC5, PDC6, ARO10, and THI3) involved in amino acid catabolism in yeast via pathways known as the Ehrlich pathways. In these pathways, the amino acids are first transaminated to the corresponding 2-oxo acids, which are then decarboxylated by one or more of these decarboxylases to aldehydes. The aldehydes, in turn, are converted to alcohols, collectively known as fusel alcohols [PMID 12499363]. It was shown that either one of these 5 decarboxylases is sufficient to allow the catabolism of L-isoleucine to 2-methylbutanol [PMID 10753893].
   enzyme: pyruvate carboxy-lyase, encoded by PDC6 (YGR087C); evidence: experimental, PMID 1744053
2. acetaldehyde + NADP+ + H2O => acetate + NADPH + 2 H+ (EC 1.2.1.4; RXN0-3962)
   enzyme: acetaldehyde:NADP+ oxidoreductase, encoded by ALD6 (YPL061W); evidence: experimental, PMID 9392076, 12586697

Genes (6): PDC5, PDC1, PDC6, ALD6, ALD5, ALD4

Identifier: PWY-5768
Synonyms: pyruvic acid fermentation to acetic acid VIII
Pathway class: Pyruvate Fermentation to Acetate
Linked pathways: pyruvate -> glycolysis; acetate -> acetate conversion to acetyl-CoA
Evidence: computational
